Amino acid metabolism > biosynthesis > pyruvate family > pyruvate-derived amino acids > leucine
Cyanidioschyzon merolae, MapMan bin assignment (Mercator4 X4, Ensembl Plants 39)

Identifier: 4.1.3.2.5
Parent bin: Amino acid metabolism > biosynthesis > pyruvate family > pyruvate-derived amino acids
Child terms with annotated genes: Amino acid metabolism > biosynthesis > pyruvate family > pyruvate-derived amino acids > leucine > 2-isopropylmalate synthase (1); Amino acid metabolism > biosynthesis > pyruvate family > pyruvate-derived amino acids > leucine > isopropylmalate isomerase dimer (2); Amino acid metabolism > biosynthesis > pyruvate family > pyruvate-derived amino acids > leucine > 3-isopropylmalate dehydrogenase (1)

Amino acid metabolism > biosynthesis > pyruvate family > pyruvate-derived amino acids > leucine > 2-isopropylmalate synthase (1):
CYME_CMQ337C

Amino acid metabolism > biosynthesis > pyruvate family > pyruvate-derived amino acids > leucine > isopropylmalate isomerase dimer (2):
CMO094C CYME_CMS078C

Amino acid metabolism > biosynthesis > pyruvate family > pyruvate-derived amino acids > leucine > 3-isopropylmalate dehydrogenase (1):
- CYME_CMM229C (3-isopropylmalate dehydrogenase)
